Organism: Moraxella pluranimalium. Proteins placed by automatic annotation (unreviewed entries).

Member: 3-deoxy-8-phosphooctulonate synthase (EC 2.5.1.55). Genes: kdsA (B0680_07840, A0A1T0CLK3), kdsA (B0680_02330, A0A1T0CU85)
  D-arabinose 5-phosphate + phosphoenolpyruvate + H2O = 3-deoxy-alpha-D-manno-2-octulosonate-8-phosphate + phosphate [RHEA:14053]

Pathway: lipopolysaccharide biosynthesis (bacterial outer membrane biogenesis) in Moraxella pluranimalium.
